MapMan bin: Phytohormone action > auxin > transport > polar auxin transport > regulatory protein (BIG)
Species: Allium sativum
Database: MapMan bin assignment (PLAZA 5.0)
Identifier: 11.2.4.1.3
Parent bin: Phytohormone action > auxin > transport > polar auxin transport

Genes assigned to this bin (1):
- Asa3G00803
